EMBL GEMs Photobacterium marinum AK15: Membrane Lipid Metabolism
Organism: Photobacterium marinum AK15
57 reactions and 30 genes.
The model file names no subsystems; reactions are grouped by the subsystem or pathway that their identifiers have in BiGG, VMH, KEGG or MetaCyc, so a group may be only a fragment of its pathway.

1. Acyl-CoA dehydrogenase (butanoyl-CoA) (ACOAD1f), EC 1.3.99.3
   Butanoyl-CoA + FAD <=> Crotonoyl-CoA + FADH2  (cytosol)
   Genes: WP_007462071.1 or WP_007465610.1 or WP_007468337.1

2. 3-hydroxyacyl-CoA dehydratase (3-hydroxybutanoyl-CoA) (ECOAH1), EC 4.2.1.55
   (S)-3-Hydroxybutanoyl-CoA <=> Crotonoyl-CoA + H2O  (cytosol)
   Genes: WP_007465922.1 or WP_007468248.1 or WP_007468654.1

3. Acyl-CoA dehydrogenase (hexanoyl-CoA) (ACOAD2f), EC 1.3.99.3
   FAD + Hexanoyl-CoA (n-C6:0CoA) <=> FADH2 + Trans-Hex-2-enoyl-CoA  (cytosol)
   Genes: WP_007462071.1 or WP_007465610.1 or WP_007468337.1

4. 3-hydroxyacyl-CoA dehydratase (3-hydroxyhexanoyl-CoA) (ECOAH2), EC 4.2.1.74
   (S)-3-Hydroxyhexanoyl-CoA <=> H2O + Trans-Hex-2-enoyl-CoA  (cytosol)
   Genes: WP_007465612.1 or WP_007465922.1 or WP_007468248.1 or WP_007468654.1

5. Acyl-CoA dehydrogenase (octanoyl-CoA) (ACOAD3f), EC 1.3.99.3
   FAD + Octanoyl-CoA (n-C8:0CoA) <=> FADH2 + Trans-Oct-2-enoyl-CoA  (cytosol)
   Genes: WP_007462071.1 or WP_007468337.1

6. 3-hydroxyacyl-CoA dehydratase (3-hydroxyoctanoyl-CoA) (ECOAH3), EC 4.2.1.74
   (S)-3-Hydroxyoctanoyl-CoA <=> H2O + Trans-Oct-2-enoyl-CoA  (cytosol)
   Genes: WP_007465612.1 or WP_007465922.1 or WP_007468248.1 or WP_007468654.1

7. Acyl-CoA dehydrogenase (dodecanoyl-CoA) (ACOAD5f), EC 1.3.99.3
   Dodecanoyl-CoA (n-C12:0CoA) + FAD => Trans-Dodec-2-enoyl-CoA + FADH2  (cytosol)
   Genes: WP_007462071.1 or WP_007468337.1

8. 3-hydroxyacyl-CoA dehydratase (3-hydroxydodecanoyl-CoA) (ECOAH5), EC 4.2.1.74
   (S)-3-Hydroxydodecanoyl-CoA <=> Trans-Dodec-2-enoyl-CoA + H2O  (cytosol)
   Genes: WP_007465922.1 or WP_007468248.1 or WP_007468654.1

9. Acyl-CoA dehydrogenase (tetradecanoyl-CoA) (ACOAD6f), EC 1.3.99.3
   FAD + Tetradecanoyl-CoA (n-C14:0CoA) <=> FADH2 + Trans-Tetradec-2-enoyl-CoA  (cytosol)
   Genes: WP_007462071.1 or WP_007468337.1

10. 3-cis-2-trans-enoyl-CoA isomerase (CTECOAI6), EC 5.3.3.8
   Tetradecenoyl-CoA (n-C14:1CoA) <=> Trans-Tetradec-2-enoyl-CoA  (cytosol)
   Genes: WP_007461893.1 or WP_007465922.1 or WP_007468654.1

11. 3-hydroxyacyl-CoA dehydratase (3-hydroxytetradecanoyl-CoA) (ECOAH6), EC 4.2.1.74
   (S)-3-Hydroxytetradecanoyl-CoA <=> H2O + Trans-Tetradec-2-enoyl-CoA  (cytosol)
   Genes: WP_007465612.1 or WP_007465922.1 or WP_007468248.1 or WP_007468654.1

12. Acyl-CoA dehydrogenase (octadecanoyl-CoA) (ACOAD8f)
   FAD + Stearoyl-CoA (n-C18:0CoA) <=> FADH2 + Trans-Octadec-2-enoyl-CoA  (cytosol)
   Genes: WP_007468337.1

13. 3-cis-2-trans-enoyl-CoA isomerase (CTECOAI8), EC 5.3.3.8
   Octadecenoyl-CoA (n-C18:1CoA) <=> Trans-Octadec-2-enoyl-CoA  (cytosol)
   Genes: WP_007461893.1 or WP_007465922.1 or WP_007468654.1

14. 3-hydroxyacyl-CoA dehydratase (3-hydroxyoctadecanoyl-CoA) (ECOAH8), EC 4.2.1.134
   (S)-3-Hydroxyoctadecanoyl-CoA <=> H2O + Trans-Octadec-2-enoyl-CoA  (cytosol)
   Genes: WP_007465922.1 or WP_007468248.1 or WP_007468654.1

15. 3-cis-2-trans-enoyl-CoA isomerase (CTECOAI7), EC 5.3.3.8
   Hexadecenoyl-CoA (n-C16:1CoA) <=> Trans-Hexadec-2-enoyl-CoA  (cytosol)
   Genes: WP_007461893.1 or WP_007465922.1 or WP_007468654.1

16. Acyl-CoA dehydrogenase (hexadecanoyl-CoA) (ACOAD7f), EC 1.3.99.3
   FAD + Palmitoyl-CoA (n-C16:0CoA) <=> FADH2 + Trans-Hexadec-2-enoyl-CoA  (cytosol)
   Genes: WP_007462071.1 or WP_007468337.1

17. 3-hydroxyacyl-CoA dehydratase (3-hydroxyhexadecanoyl-CoA) (ECOAH7), EC 4.2.1.74
   (S)-3-Hydroxyhexadecanoyl-CoA <=> H2O + Trans-Hexadec-2-enoyl-CoA  (cytosol)
   Genes: WP_007465612.1 or WP_007465922.1 or WP_007468248.1 or WP_007468654.1

18. Phosphatidic acid synthase (Ecoli) (PASYN_EC)
   Glycerol 3-phosphate + 0.14 Cis-hexadec-9-enoyl-[acyl-carrier protein] (n-C16:1) + 0.04 Myristoyl-ACP (n-C14:0ACP) + Cis-octadec-11-enoyl-[acyl-carrier protein] (n-C18:1) + 0.72 Palmitoyl-ACP (n-C16:0ACP) + 0.1 Cis-tetradec-7-enoyl-[acyl-carrier protein] (n-C14:1) => 2 Acyl carrier protein + 0.02 Phosphatidate (E.coli)  (cytosol)
   Genes: WP_007467691.1 and WP_007469520.1

19. Acetyl-CoA ACP transacylase (ACOATA), EC 2.3.1.86
   Acyl carrier protein + Acetyl-CoA <=> Acetyl-ACP + CoA  (cytosol)
   Genes: WP_007465048.1 or WP_007467190.1 or WP_007470143.1 or (WP_007467184.1 and WP_007467190.1)

20. Beta-ketoacyl-ACP synthase (KAS14), EC 2.3.1.86
   Acetyl-ACP + H+ + Malonyl-[acyl-carrier protein] => Acyl carrier protein + Acetoacetyl-ACP + CO2  (cytosol)
   Genes: WP_007465048.1 or WP_007467181.1 or WP_007470143.1

21. Malonyl-CoA-ACP transacylase (MCOATA), EC 2.3.1.86
   Acyl carrier protein + Malonyl-CoA <=> CoA + Malonyl-[acyl-carrier protein]  (cytosol)
   Genes: WP_007467188.1 or (WP_007467184.1 and WP_007467188.1)

22. Beta-ketoacyl-ACP synthase (2) (KAS15), EC 2.3.1.180
   Acetyl-CoA + H+ + Malonyl-[acyl-carrier protein] => Acetoacetyl-ACP + CO2 + CoA  (cytosol)
   Genes: WP_007467190.1

23. 3-hydroxy-myristoyl-ACP synthesis (KAS16)
   Dodecanoyl-ACP (n-C12:0ACP) + 2 H+ + Malonyl-[acyl-carrier protein] + NADPH => (R)-3-Hydroxytetradecanoyl-[acyl-carrier protein] + Acyl carrier protein + CO2 + NADP+  (cytosol)
   Genes: (WP_007467181.1 and WP_007467186.1) or (WP_007467186.1 and WP_007470143.1)

24. Malonyl-ACP decarboxylase (MACPD), EC 4.1.1.87
   H+ + Malonyl-[acyl-carrier protein] => Acetyl-ACP + CO2  (cytosol)
   Genes: WP_007470143.1

25. CDP-Diacylglycerol synthetase (Ecoli) (DASYN_EC)
   CTP + H+ + 0.02 Phosphatidate (E.coli) <=> Diphosphate + 0.02 CDPdiacylglycerol (E coli)  (cytosol)
   Genes: WP_007470290.1

26. Phosphatidylglycerol synthase (Ecoli) (PGSA_EC)
   Glycerol 3-phosphate + 0.02 CDPdiacylglycerol (E coli) <=> CMP + H+ + 0.02 Phosphatidylglycerophosphate (Ecoli)  (cytosol)
   Genes: WP_007462327.1

27. Phosphatidylglycerol phosphate phosphatase (Ecoli) (PGPP_EC), EC 3.1.3.27
   H2O + 0.02 Phosphatidylglycerophosphate (Ecoli) => Phosphate + 0.02 Phosphatidylglycerol (Ecoli)  (cytosol)
   Genes: WP_007466624.1

28. Phosphatidylserine syntase (Ecoli) (PSSA_EC)
   L-Serine + 0.02 CDPdiacylglycerol (E coli) <=> CMP + H+ + 0.02 Phosphatidylserine (Ecoli)  (cytosol)
   Genes: WP_007471290.1

29. Phosphatidylserine decarboxylase (Ecoli) (PSD_EC), EC 4.1.1.65
   H+ + 0.02 Phosphatidylserine (Ecoli) => CO2 + 0.02 Phosphatidylethanolamine (ecoli)  (cytosol)
   Genes: WP_007463016.1

30. Acetyl-CoA C-acetyltransferase (ACACT1r), EC 2.3.1.9
   2 Acetyl-CoA <=> Acetoacetyl-CoA + CoA  (cytosol)
   Genes: WP_007466254.1 or WP_007468246.1 or WP_007468656.1

31. 3-hydroxyacyl-CoA dehydrogenase (acetoacetyl-CoA) (HACD1), EC 1.1.1.35
   Acetoacetyl-CoA + H+ + NADH <=> (S)-3-Hydroxybutanoyl-CoA + NAD+  (cytosol)
   Genes: WP_007468248.1 or WP_007468654.1

32. 3-hydroxyacyl-CoA dehydrogenase (acetoacetyl-CoA) (HACD1i), EC 1.1.1.35
   (S)-3-Hydroxybutanoyl-CoA + NAD+ => Acetoacetyl-CoA + H+ + NADH  (cytosol)
   Genes: WP_007461893.1 or WP_007468248.1 or WP_007468654.1

33. 3-ketoacyl-CoA thiolase (KAT1), EC 2.3.1.9
   Acetoacetyl-CoA + CoA => 2 Acetyl-CoA  (cytosol)
   Genes: WP_007468246.1 or WP_007468656.1 or WP_036799645.1

34. Acetyl-CoA C-acyltransferase (butanoyl-CoA) (r) (ACACT2r), EC 2.3.1.9
   Acetyl-CoA + Butanoyl-CoA <=> 3-Oxohexanoyl-CoA + CoA  (cytosol)
   Genes: WP_007466254.1 or WP_007468246.1 or WP_007468656.1

35. 3-hydroxyacyl-CoA dehydrogenase (3-oxohexanoyl-CoA) (HACD2), EC 1.1.1.35
   3-Oxohexanoyl-CoA + H+ + NADH <=> (S)-3-Hydroxyhexanoyl-CoA + NAD+  (cytosol)
   Genes: WP_007468248.1 or WP_007468654.1

36. 3-hydroxyacyl-CoA dehydrogenase (3-oxohexanoyl-CoA) (HACD2i), EC 1.1.1.35
   (S)-3-Hydroxyhexanoyl-CoA + NAD+ => 3-Oxohexanoyl-CoA + H+ + NADH  (cytosol)
   Genes: WP_007461893.1 or WP_007468248.1 or WP_007468654.1

37. Acetyl-CoA C-acyltransferase (hexanoyl-CoA) (r) (ACACT3r), EC 2.3.1.9
   Acetyl-CoA + Hexanoyl-CoA (n-C6:0CoA) <=> 3-Oxooctanoyl-CoA + CoA  (cytosol)
   Genes: WP_007468246.1 or WP_007468656.1

38. 3-hydroxyacyl-CoA dehydrogenase (3-oxooctanoyl-CoA) (HACD3), EC 1.1.1.35
   3-Oxooctanoyl-CoA + H+ + NADH <=> (S)-3-Hydroxyoctanoyl-CoA + NAD+  (cytosol)
   Genes: WP_007468248.1 or WP_007468654.1

39. 3-hydroxyacyl-CoA dehydrogenase (3-oxooctanoyl-CoA) (HACD3i), EC 1.1.1.35
   (S)-3-Hydroxyoctanoyl-CoA + NAD+ => 3-Oxooctanoyl-CoA + H+ + NADH  (cytosol)
   Genes: WP_007461893.1 or WP_007468248.1 or WP_007468654.1

40. Acetyl-CoA C-acyltransferase (octanoyl-CoA) (r) (ACACT4r), EC 2.3.1.9
   Acetyl-CoA + Octanoyl-CoA (n-C8:0CoA) <=> 3-Oxodecanoyl-CoA + CoA  (cytosol)
   Genes: WP_007468246.1 or WP_007468656.1

41. 3-hydroxyacyl-CoA dehydrogenase (3-oxodecanoyl-CoA) (HACD4), EC 1.1.1.35
   3-Oxodecanoyl-CoA + H+ + NADH <=> (S)-3-Hydroxydecanoyl-CoA + NAD+  (cytosol)
   Genes: WP_007468248.1 or WP_007468654.1

42. 3-hydroxyacyl-CoA dehydratase (3-hydroxydecanoyl-CoA) (ECOAH4), EC 4.2.1.74
   (S)-3-Hydroxydecanoyl-CoA <=> Trans-Dec-2-enoyl-CoA + H2O  (cytosol)
   Genes: WP_007465612.1 or WP_007465922.1 or WP_007468248.1 or WP_007468654.1

43. Acyl-CoA dehydrogenase (decanoyl-CoA) (ACOAD4f), EC 1.3.99.3
   Decanoyl-CoA (n-C10:0CoA) + FAD <=> Trans-Dec-2-enoyl-CoA + FADH2  (cytosol)
   Genes: WP_007462071.1 or WP_007468337.1

44. 3-hydroxyacyl-CoA dehydrogenase (3-oxodecanoyl-CoA) (HACD4i), EC 1.1.1.35
   (S)-3-Hydroxydecanoyl-CoA + NAD+ => 3-Oxodecanoyl-CoA + H+ + NADH  (cytosol)
   Genes: WP_007461893.1 or WP_007468248.1 or WP_007468654.1

45. Acetyl-CoA C-acyltransferase (dodecanoyl-CoA) (r) (ACACT6r), EC 2.3.1.9
   Acetyl-CoA + Dodecanoyl-CoA (n-C12:0CoA) <=> 3-Oxotetradecanoyl-CoA + CoA  (cytosol)
   Genes: WP_007468246.1 or WP_007468656.1

46. 3-hydroxyacyl-CoA dehydrogenase (3-oxotetradecanoyl-CoA) (HACD6), EC 1.1.1.35
   3-Oxotetradecanoyl-CoA + H+ + NADH <=> (S)-3-Hydroxytetradecanoyl-CoA + NAD+  (cytosol)
   Genes: WP_007468248.1 or WP_007468654.1

47. 3-hydroxyacyl-CoA dehydrogenase (3-oxotetradecanoyl-CoA) (HACD6i), EC 1.1.1.35
   (S)-3-Hydroxytetradecanoyl-CoA + NAD+ => 3-Oxotetradecanoyl-CoA + H+ + NADH  (cytosol)
   Genes: WP_007461893.1 or WP_007468248.1 or WP_007468654.1

48. Acetyl-CoA C-acyltransferase (tetradecanoyl-CoA) (r) (ACACT7r), EC 2.3.1.9
   Acetyl-CoA + Tetradecanoyl-CoA (n-C14:0CoA) <=> 3-Oxohexadecanoyl-CoA + CoA  (cytosol)
   Genes: WP_007468246.1 or WP_007468656.1

49. 3-hydroxyacyl-CoA dehydrogenase (3-oxohexadecanoyl-CoA) (HACD7), EC 1.1.1.35
   3-Oxohexadecanoyl-CoA + H+ + NADH <=> (S)-3-Hydroxyhexadecanoyl-CoA + NAD+  (cytosol)
   Genes: WP_007468248.1 or WP_007468654.1

50. 3-hydroxyacyl-CoA dehydrogenase (3-oxohexadecanoyl-CoA) (HACD7i), EC 1.1.1.35
   (S)-3-Hydroxyhexadecanoyl-CoA + NAD+ => 3-Oxohexadecanoyl-CoA + H+ + NADH  (cytosol)
   Genes: WP_007461893.1 or WP_007468248.1 or WP_007468654.1

51. Acetyl-CoA acyltransferase (hexadecanoyl-CoA), (r) (ACACT8r)
   3-Oxooctadecanoyl-CoA + CoA <=> Acetyl-CoA + Palmitoyl-CoA (n-C16:0CoA)  (cytosol)
   Genes: WP_007468246.1 or WP_007468656.1

52. Acetyl-CoA carboxylase (ACCOAC), EC 6.4.1.2
   Acetyl-CoA + ATP + Bicarbonate => ADP + H+ + Malonyl-CoA + Phosphate  (cytosol)
   Genes: WP_007462862.1 and WP_007462864.1 and WP_007470133.1 and WP_007470266.1

53. Acetyl-CoA C-acyltransferase (decanoyl-CoA) (r) (ACACT5r), EC 2.3.1.9
   3-Oxododecanoyl-CoA + CoA => Acetyl-CoA + Decanoyl-CoA (n-C10:0CoA)  (cytosol)
   Genes: WP_007468246.1 or WP_007468656.1

54. 3-hydroxyacyl-CoA dehydrogenase (3-oxododecanoyl-CoA) (HACD5), EC 1.1.1.35
   3-Oxododecanoyl-CoA + H+ + NADH <=> (S)-3-Hydroxydodecanoyl-CoA + NAD+  (cytosol)
   Genes: WP_007468248.1 or WP_007468654.1

55. 3-hydroxyacyl-CoA dehydrogenase (3-oxododecanoyl-CoA) (HACD5i), EC 1.1.1.35
   (S)-3-Hydroxydodecanoyl-CoA + NAD+ => 3-Oxododecanoyl-CoA + H+ + NADH  (cytosol)
   Genes: WP_007461893.1 or WP_007468248.1 or WP_007468654.1

56. 3-hydroxyacyl-CoA dehydrogenase (3-oxooctadecanoyl-CoA), peroxisomal (HACD8), EC 1.1.1.35
   3-Oxooctadecanoyl-CoA + H+ + NADH <=> (S)-3-Hydroxyoctadecanoyl-CoA + NAD+  (cytosol)
   Genes: WP_007468248.1 or WP_007468654.1

57. 3-hydroxyacyl-CoA dehydrogenase (3-oxooctadecanoyl-CoA) (HACD8i), EC 1.1.1.35
   (S)-3-Hydroxyoctadecanoyl-CoA + NAD+ => 3-Oxooctadecanoyl-CoA + H+ + NADH  (cytosol)
   Genes: WP_007461893.1 or WP_007468248.1 or WP_007468654.1